Cytoskeleton organisation > microtubular network > microtubule dynamics > cortical microtubule organisation > regulatory protein (CORD)
Zostera marina, MapMan bin assignment (PLAZA 5.0)

Identifier: 20.1.5.4.2
Parent bin: Cytoskeleton organisation > microtubular network > microtubule dynamics > cortical microtubule organisation

Genes assigned to this bin (5):
Zosma01g28870 Zosma01g30740 Zosma04g02030 Zosma04g19460 Zosma05g08940
